One subsystem of AGORA2 Lachnospiraceae nov ERR1022390, a genome-scale metabolic model of Lachnospiraceae nov ERR1022390, version 2.01: 10 reactions and 9 genes.
Reactions are grouped by the subsystem they have in other AGORA2 strains.

reaction | equation | compartment | EC | gene rule | PMID
ATP synthase (four protons for one ATP) | ADP [cytoplasm] + 4 H+ [extracellular] + phosphate [cytoplasm] -> ATP [cytoplasm] + H2O [cytoplasm] + 3 H+ [cytoplasm] | several | 3.6.3.14 | unknown gene and ERR1022390.contigs.RAST.CDS.712 and unknown gene and ERR1022390.contigs.RAST.CDS.714 and unknown genes and ERR1022390.contigs.RAST.CDS.713 and ERR1022390.contigs.RAST.CDS.716 and ERR1022390.contigs.RAST.CDS.715 | -
cytochrome oxidase bd (ubiquinol-8: 2 protons) | 2 H+ [cytoplasm] + 0.5 O2 [cytoplasm] + Ubiquinol-8 [cytoplasm] -> H2O [cytoplasm] + 2 H+ [extracellular] + Ubiquinone-8 [cytoplasm] | several | 1.10.3.14 | unknown genes and ERR1022390.contigs.RAST.CDS.2154 and unknown genes | -
NADH dehydrogenase (ubiquinone-8 ) | H+ + NADH + Ubiquinone-8 -> NAD+ + Ubiquinol-8 | cytoplasm | 1.6.5.3 | ERR1022390.contigs.RAST.CDS.3445 | -
Nitrate reductase (Ubiquinol-8) | 2 H+ [cytoplasm] + Nitrate [cytoplasm] + Ubiquinol-8 [cytoplasm] -> H2O [cytoplasm] + 2 H+ [extracellular] + Nitrite [cytoplasm] + Ubiquinone-8 [cytoplasm] | several | 1.7.99.4 | unknown genes and ERR1022390.contigs.RAST.CDS.1011 | -
Dimethyl sulfoxide reductase (Menaquinol 8) | Dimethyl sulfoxide + Menaquinol 8 -> Dimethyl sulfide + H2O + Menaquinone 8 | cytoplasm | 1.8.5.3 | unknown gene and ERR1022390.contigs.RAST.CDS.3339 and unknown gene | -
NADH dehydrogenase (menaquinone-8 & 0 protons) | H+ + Menaquinone 8 + NADH -> Menaquinol 8 + NAD+ | cytoplasm | 1.6.5.3 | ERR1022390.contigs.RAST.CDS.3445 | -
Trimethylamine N-oxide reductase (menaquinol 8) | H+ + Menaquinol 8 + Trimethylamine N-oxide -> H2O + Menaquinone 8 + trimethylamine | cytoplasm | 1.6.6.9 | unknown genes and ERR1022390.contigs.RAST.CDS.3339 | -
Dimethyl sulfoxide reductase (Demethylmenaquinol 8) | 2-Demethylmenaquinol 8 + Dimethyl sulfoxide -> 2-Demethylmenaquinone 8 + Dimethyl sulfide + H2O | cytoplasm | 1.8.5.3 | unknown gene and ERR1022390.contigs.RAST.CDS.3339 and unknown gene | -
NADH dehydrogenase (demethylmenaquinone-8 & 0 protons) | 2-Demethylmenaquinone 8 + H+ + NADH -> 2-Demethylmenaquinol 8 + NAD+ | cytoplasm | 1.6.5.3 | ERR1022390.contigs.RAST.CDS.3445 | -
Trimethylamine N-oxide reductase (demethylmenaquinol 8) | 2-Demethylmenaquinol 8 + H+ + Trimethylamine N-oxide -> 2-Demethylmenaquinone 8 + H2O + trimethylamine | cytoplasm | 1.6.6.9 | unknown genes and ERR1022390.contigs.RAST.CDS.3339 | -

Genes: ERR1022390.contigs.RAST.CDS.712, ERR1022390.contigs.RAST.CDS.714, ERR1022390.contigs.RAST.CDS.713, ERR1022390.contigs.RAST.CDS.716, ERR1022390.contigs.RAST.CDS.715, ERR1022390.contigs.RAST.CDS.2154, ERR1022390.contigs.RAST.CDS.3339, ERR1022390.contigs.RAST.CDS.3445, ERR1022390.contigs.RAST.CDS.1011

Subsystem: Respiration